Selenocysteinyl-tRNA(Sec) biosynthesis in Pichia kudriavzevii

Class: Aminoacyl-tRNA biosynthesis. Proteins placed by automatic annotation (unreviewed entries).

Other members. Genes: C5L36_0E03030 (A0A099P5P4)
